Pyrimidine metabolism in unclassified Bacteroides (metagenomic species pangenome msp_1843)
Subsystem of Gut microbiome atlas model msp_1843, a genome-scale metabolic model of unclassified Bacteroides (metagenomic species pangenome msp_1843). It holds 47 reactions.
The model file names no subsystems; reactions are grouped by the subsystem or pathway that their identifiers have in BiGG, VMH, KEGG or MetaCyc, so a group may be only a fragment of its pathway.

1. UDPglucose pyrophosphohydrolase, EC 3.6.1.8, 3.6.1.9, 3.6.1.45
   H2O + UDP-glucose → Glucose-1-phosphate + UMP  (cytosol)

2. ATP:nucleoside-phosphate phosphotransferase, EC 2.7.4.4, 2.7.4.14, 2.7.4.22, 2.7.4.-
   ATP + UMP ⇌ ADP + UDP  (cytosol)

3. Uridine 5'-monophosphate phosphohydrolase, EC 3.1.3.5, 3.1.3.5
   H2O + UMP → Phosphate + H+ + Uridine  (cytosol)

4. ATP:uridine 5'-phosphotransferase, EC 2.7.1.48
   ATP + Uridine → ADP + UMP  (cytosol)

5. Orotidine-5'-phosphate carboxy-lyase, EC 4.1.1.23
   H+ + Orotidylic acid ⇌ CO2 + UMP  (cytosol)

6. UTP:uridine 5'-phosphotransferase, EC 2.7.1.48
   UTP + Uridine → UDP + UMP  (cytosol)

7. GTP:uridine 5'-phosphotransferase, EC 2.7.1.48
   GTP + Uridine → GDP + UMP  (cytosol)

8. ITP:uridine 5'-phosphotransferase, EC 2.7.1.48
   ITP + Uridine → IDP + UMP  (cytosol)

9. Uridine:orthophosphate ribosyltransferase, EC 2.4.2.2, 2.4.2.3
   Phosphate + H+ + Uridine ⇌ Uracil + Ribose 1-phosphate  (cytosol)

10. UMP:pyrophosphate phosphoribosyltransferase, EC 2.4.2.9
   Uracil + PRPP → PPi + UMP  (cytosol)

11. deoxyuridine:orthophosphate 2-deoxy-D-ribosyltransferase, EC 2.4.2.1, 2.4.2.4, 2.4.2.23, 2.4.2.2
   Phosphate + H+ + Deoxyuridine ⇌ Uracil + deoxyribose-1-phosphate  (cytosol)

12. dGTP:uridine 5'-phosphotransferase, EC 2.7.1.48
   dGTP + Uridine → UMP + dGDP  (cytosol)

13. dUTP:uridine 5'-phosphotransferase, EC 2.7.1.48
   Uridine + dUTP → UMP + dUDP  (cytosol)

14. ATP:dTMP phosphotransferase, EC 2.7.4.4, 2.7.4.9
   ATP + dUMP ⇌ ADP + dUDP  (cytosol)

15. Cytidine-5'-monophosphate phosphoribo(deoxyribo)hydrolase, EC 3.2.2.10
   H2O + CMP ⇌ ribose-5-phosphate + Cytosine  (cytosol)

16. Cytidine ribohydrolase, EC 3.2.2.8
   H2O + Cytidine ⇌ D-Ribose + Cytosine  (cytosol)

17. Cytidine-5'-monophosphate phosphohydrolase, EC 3.1.3.5, 3.1.3.5
   H2O + CMP → Phosphate + H+ + Cytidine  (cytosol)

18. ATP:cytidine 5'-phosphotransferase, EC 2.7.1.48
   ATP + Cytidine → ADP + CMP  (cytosol)

19. UTP:cytidine 5'-phosphotransferase, EC 2.7.1.48
   UTP + Cytidine → UDP + CMP  (cytosol)

20. GTP:cytidine 5'-phosphotransferase, EC 2.7.1.48
   GTP + Cytidine → GDP + CMP  (cytosol)

21. ITP:cytidine 5'-phosphotransferase, EC 2.7.1.48
   ITP + Cytidine → CMP + IDP  (cytosol)

22. Cytidine aminohydrolase, EC 3.5.4.5
   H2O + H+ + Cytidine → NH3 + Uridine  (cytosol)

23. dGTP:cytidine 5'-phosphotransferase, EC 2.7.1.48
   dGTP + Cytidine → CMP + dGDP  (cytosol)

24. dUTP:cytidine 5'-phosphotransferase, EC 2.7.1.48
   dUTP + Cytidine → CMP + dUDP  (cytosol)

25. ATP:CMP phosphotransferase, EC 2.7.4.14
   ATP + CMP ⇌ ADP + CDP  (cytosol)

26. UTP:ammonia ligase(ADP-forming), EC 6.3.4.2
   ATP + NH3 + UTP ⇌ ADP + Phosphate + CTP + 2 H+  (cytosol)

27. CTP pyrophosphohydrolase, EC 3.6.1.8
   H2O + CTP → PPi + CMP  (cytosol)

28. UTP:ammonia ligase(ADP-forming), EC 6.3.4.2
   H2O + ATP + L-Glutamine + UTP → ADP + Phosphate + L-Glutamate + CTP + 2 H+  (cytosol)

29. Carbon-dioxide:L-glutamine amido-ligase (ADP-forming,, EC 6.3.5.5
   H2O + 2 ATP + L-Glutamine + H2CO3 → 2 ADP + Phosphate + L-Glutamate + H+ + Carbamoylphosphate  (cytosol)

30. Carbamoyl-phosphate:L-aspartate carbamoyltransferase, EC 2.1.3.2
   L-Aspartate + Carbamoylphosphate → Phosphate + 2 H+ + N-Carbamoyl-L-aspartate  (cytosol)

31. (S)-Dihydroorotate amidohydrolase, EC 3.5.2.3
   H2O + S-Dihydroorotate ⇌ H+ + N-Carbamoyl-L-aspartate  (cytosol)

32. Uridine triphosphate pyrophosphohydrolase, EC 3.6.1.8, 3.6.1.19
   H2O + UTP → PPi + UMP  (cytosol)

33. ATP:dTMP phosphotransferase, EC 2.7.4.12, 2.7.4.9
   ATP + dTMP ⇌ ADP + dTDP  (cytosol)

34. Deoxycytidine aminohydrolase, EC 3.5.4.14, 3.5.4.5
   H2O + H+ + Deoxycytidine → NH3 + Deoxyuridine  (cytosol)

35. ATP:deoxyuridine 5'-phosphotransferase, EC 2.7.1.21
   ATP + Deoxyuridine → ADP + dUMP  (cytosol)

36. 5'-nucleotidase (dUMP), EC 3.1.3.5, 3.1.3.5
   H2O + dUMP → Phosphate + H+ + Deoxyuridine  (cytosol)

37. 2',3'-Cyclic UMP 3'-nucleotidohydrolase, EC 3.1.4.16
   H2O + 2',3'-Cyclic UMP → 3'-UMP  (cytosol)

38. Uridine 3'-monophosphate phosphohydrolase, EC 3.1.3.6
   H2O + 3'-UMP → Phosphate + H+ + Uridine  (cytosol)

39. 2',3'-Cyclic CMP 3'-nucleotidohydrolase, EC 3.1.4.16
   H2O + 2',3'-Cyclic CMP → 3'-CMP  (cytosol)

40. Cytidine 3'-phosphate phosphohydrolase, EC 3.1.3.6
   H2O + 3'-CMP → Phosphate + H+ + Cytidine  (cytosol)

41. Ribonucleotide reductase: UTP, EC 1.17.4.2
   UTP + trdrd → H2O + dUTP + trdox  (cytosol)

42. dUTP nucleotidohydrolase, EC 3.6.1.19, 3.6.1.23
   H2O + dUTP → PPi + dUMP  (cytosol)

43. TRDR, EC 1.6.4.5, 1.8.1.9
   NADP + trdrd → NADPH + H+ + trdox  (cytosol)

44. 2'-Deoxyuridine 5'-diphosphate:oxidized-thioredoxin, EC 1.17.4.1
   UDP + trdrd → H2O + dUDP + trdox  (cytosol)

45. (S)-Dihydroorotate:(acceptor) oxidoreductase, EC 1.3.1.14, 1.3.99.11, 1.3.3.2
   NADH + H+ + Orotate → NAD + S-Dihydroorotate  (cytosol)

46. (S)-dihydroorotate:quinone oxidoreductase, EC 1.3.5.2
   S-Dihydroorotate + Chinone → Orotate + Quinol  (cytosol)

47. Orotidine-5'-phosphate:pyrophosphate phosphoribosyltransferase, EC 2.4.2.10
   PRPP + Orotate → PPi + Orotidylic acid  (cytosol)